Teichoic acid biosynthesis - Sphaerotilus microaerophilus
KEGG pathway smio00552
Organism: Sphaerotilus microaerophilus (Prokaryotes > Bacteria > Betaproteobacteria > Sphaerotilus)
The steps and any description are KEGG's general ones. This genome's genes are matched to them by orthology.
Class: Metabolism > Glycan biosynthesis and metabolism

## Reactions
* di-trans,poly-cis-Undecaprenyl diphosphate => di-trans,poly-cis-Undecaprenyl phosphate. di-trans,poly-cis-Undecaprenyl diphosphate + H2O <=> di-trans,poly-cis-Undecaprenyl phosphate + Orthophosphate (R05627, EC 3.6.1.27). Catalysed by undecaprenyl-diphosphatase: uppP2 (CATMQ487_27160).
